Target: Cic
Organism: Mus musculus (translated from human by orthology)
Identifier: Q924A2
Protein name: Protein capicua homolog

Regulation collected from pathway and interaction resources:
1. Phosphorylation at Ser1080 by Rps6ka1 [SIGNOR; PMID 21087211]; Rps6ka3 [SIGNOR; PMID 21087211]
2. Phosphorylation at Ser1208 by Rps6ka1 [PhosphoSite]
3. Phosphorylation at Ser2291 by Mapk1 [PhosphoSite]; Mapk3 [PhosphoSite]
4. Phosphorylation at Ser2311 by Mapk1 [SIGNOR; PMID 21087211]; Mapk3 [SIGNOR; PMID 21087211]